Organism: Zea mays
Source: MapMan bin assignment (MapMan store resource 537)

Genes assigned to this bin (4):
- LOC100193828 (uncharacterized LOC100193828)
- LOC100281735 (UMP/CMP kinase 1)
- LOC100282335 (uncharacterized LOC100282335)
- LOC100283047 (uncharacterized LOC100283047)

MapMan bin: Nucleotide metabolism > pyrimidines > phosphotransfers > uridylate kinase (UMK)
Identifier: 6.2.3.1
Parent bin: Nucleotide metabolism > pyrimidines > phosphotransfers
